# Protein biosynthesis > organelle machinery > plastidial ribosome > plastidial ribosome-associated proteins > ribosome biogenesis GTPase (RgbA)

Organism: Prasinoderma coloniale
Source: MapMan bin assignment (PLAZA 5.0)

Genes assigned to this bin (1):
- PRCOL_00006561

Identifier: 17.7.2.3.7
Parent bin: Protein biosynthesis > organelle machinery > plastidial ribosome > plastidial ribosome-associated proteins
